One subsystem of EMBL GEMs Novosphingobium subterraneum DSM 12447, a genome-scale metabolic model of Novosphingobium subterraneum DSM 12447: 66 reactions and 31 genes.
The model file names no subsystems; reactions are grouped by the subsystem or pathway that their identifiers have in BiGG, VMH, KEGG or MetaCyc, so a group may be only a fragment of its pathway.

1. 2 Phosphoglycolate transport inout via proton symport
   H+ [extracellular space] + 2-Phosphoglycolate [extracellular space] <=> 2-Phosphoglycolate [cytosol] + H+ [cytosol]

2. 4-hydroxy-L-threonine transport
   4-Hydroxy-L-threonine [extracellular space] <=> 4-Hydroxy-L-threonine [periplasm]

3. 5 Methylthio D ribose transport inout via proton symport
   5-Methylthio-D-ribose [extracellular space] + H+ [extracellular space] <=> 5-Methylthio-D-ribose [cytosol] + H+ [cytosol]

4. Adenosine transport in via proton symport
   Adenosine [extracellular space] + H+ [extracellular space] => Adenosine [cytosol] + H+ [cytosol]
   Genes: WP_039332984.1

5. Agmatine/putrescine antiporter (periplasm)
   Putrescine [cytosol] + Agmatine [periplasm] <=> Agmatine [cytosol] + Putrescine [periplasm]

6. L-arabinose transport via ABC system, EC 3.6.3.17
   ATP [cytosol] + H2O [cytosol] + L-Arabinose [extracellular space] => ADP [cytosol] + L-Arabinose [cytosol] + H+ [cytosol] + Phosphate [cytosol]

7. L-arabinose transport via proton symport
   L-Arabinose [extracellular space] + H+ [extracellular space] <=> L-Arabinose [cytosol] + H+ [cytosol]
   Genes: WP_039335680.1

8. L aspartate reversible transport via proton symport
   L-Aspartate [extracellular space] + H+ [extracellular space] <=> L-Aspartate [cytosol] + H+ [cytosol]
   Genes: WP_039333401.1

9. Cadmium transport out via ABC system, EC 3.6.3.46
   ATP [cytosol] + Cadmium [cytosol] + H2O [cytosol] => ADP [cytosol] + H+ [cytosol] + Phosphate [cytosol] + Cadmium [extracellular space]
   Genes: WP_004212886.1

10. Cadminum transport out via antiport
   Cadmium [cytosol] + H+ [extracellular space] + Potassium [extracellular space] => H+ [cytosol] + Potassium [cytosol] + Cadmium [extracellular space]
   Genes: WP_039336112.1

11. Cobalt (Co+2) transport via diffusion (extracellular to cytoplasm)
   Co2+ [cytosol] <=> Co2+ [extracellular space]
   Genes: WP_039331984.1

12. Cytidine transport in via proton symport
   Cytidine [extracellular space] + H+ [extracellular space] => Cytidine [cytosol] + H+ [cytosol]
   Genes: WP_039332984.1

13. Dextrin transport in via proton symport
   H+ [extracellular space] + Dextrin [extracellular space] => H+ [cytosol] + Dextrin [cytosol]

14. D-serine transport via proton symport
   H+ [extracellular space] + D-Serine [extracellular space] <=> H+ [cytosol] + D-Serine [cytosol]

15. 1-deoxy-d-xyluose transport
   1-deoxy-D-xylulose [extracellular space] <=> 1-deoxy-D-xylulose [periplasm]

16. Iron  III  dicitrate transport via ABC system
   ATP [cytosol] + H2O [cytosol] + 2 Citrate [extracellular space] + Fe3+ [extracellular space] => ADP [cytosol] + 2 Citrate [cytosol] + Fe3+ [cytosol] + H+ [cytosol] + Phosphate [cytosol]
   Genes: WP_039336740.1

17. D-fructose transport via PEP:Pyr PTS
   Phosphoenolpyruvate [cytosol] + D-Fructose [extracellular space] => D-Fructose 1-phosphate [cytosol] + Pyruvate [cytosol]
   Genes: WP_039333222.1

18. D-fructose transport in via proton symport (periplasm)
   D-Fructose [periplasm] + H+ [periplasm] => D-Fructose [cytosol] + H+ [cytosol]
   Genes: WP_039336757.1

19. Fumarate reversible transport via symport
   Fumarate [extracellular space] + H+ [extracellular space] <=> Fumarate [cytosol] + H+ [cytosol]
   Genes: WP_082013373.1

20. D-galactonate transport via proton symport, reversible
   D-Galactonate [extracellular space] + H+ [extracellular space] <=> D-Galactonate [cytosol] + H+ [cytosol]
   Genes: WP_039336936.1

21. D galactose transport in via proton symport
   D-Galactose [extracellular space] + H+ [extracellular space] => D-Galactose [cytosol] + H+ [cytosol]
   Genes: WP_052242546.1

22. D-galacturonate transport via proton symport, reversible
   D-Galacturonate [extracellular space] + H+ [extracellular space] <=> D-Galacturonate [cytosol] + H+ [cytosol]
   Genes: WP_039333639.1 or WP_039335613.1 or WP_039335870.1

23. D-gluconate transport via proton symport, reversible
   D-Gluconate [extracellular space] + H+ [extracellular space] <=> D-Gluconate [cytosol] + H+ [cytosol]

24. D-glucuronate transport via proton symport, reversible
   D-Glucuronate [extracellular space] + H+ [extracellular space] <=> D-Glucuronate [cytosol] + H+ [cytosol]
   Genes: WP_039333639.1 or WP_039335613.1 or WP_039335870.1

25. Glucan transport via ATP transporter
   ATP [cytosol] + H2O [cytosol] + Beta-1,3/1,4-glucan (Barley, n=6, Glc beta1->3,4 Glc) [extracellular space] => ADP [cytosol] + H+ [cytosol] + Phosphate [cytosol] + Beta-1,3/1,4-glucan (Barley, n=6, Glc beta1->3,4 Glc) [cytosol]

26. Glucan transport via ATP transporter
   ATP [cytosol] + H2O [cytosol] + Beta-1,3/1,4-glucan (Barley, n=4, Glc beta1->3,4 Glc) [extracellular space] => ADP [cytosol] + H+ [cytosol] + Phosphate [cytosol] + Beta-1,3/1,4-glucan (Barley, n=4, Glc beta1->3,4 Glc) [cytosol]

27. L glutamate transport via proton symport  reversible
   L-Glutamate [extracellular space] + H+ [extracellular space] <=> L-Glutamate [cytosol] + H+ [cytosol]
   Genes: WP_039333401.1

28. Na+/glutamate symport
   L-Glutamate [extracellular space] + Sodium [extracellular space] => L-Glutamate [cytosol] + Sodium [cytosol]
   Genes: WP_039333401.1

29. Glycine betaine transport via proton symport, reversible
   Glycine betaine [extracellular space] + H+ [extracellular space] <=> Glycine betaine [cytosol] + H+ [cytosol]

30. H2CO3TP
   Carbonic acid [extracellular space] <=> Carbonic acid [cytosol]

31. Bicarbonate transport via ABC
   ATP [cytosol] + H2O [cytosol] + Bicarbonate [extracellular space] => ADP [cytosol] + H+ [cytosol] + Bicarbonate [cytosol] + Phosphate [cytosol]

32. Hexadecanoate transport via proton symport
   H+ [periplasm] + Hexadecanoate (n-C16:0) [periplasm] => H+ [cytosol] + Hexadecanoate (n-C16:0) [cytosol]
   Genes: WP_039332848.1

33. Mercury transport
   Hg2+ [extracellular space] <=> Hg2+ [cytosol]

34. Indoleacetaldehyde transport  extracellular
   Indole 3 acetaldehyde [cytosol] <=> Indole 3 acetaldehyde [extracellular space]

35. Lactose transport via ABC system (import)
   ATP [cytosol] + H2O [cytosol] + Lactose [extracellular space] => ADP [cytosol] + H+ [cytosol] + Lactose [cytosol] + Phosphate [cytosol]

36. L-leucine transport in via sodium symport
   L-Leucine [periplasm] + Sodium [periplasm] <=> L-Leucine [cytosol] + Sodium [cytosol]

37. Laminoribiose transport via ABC-transporter
   ATP [cytosol] + H2O [cytosol] + Laminaribiose [extracellular space] => ADP [cytosol] + H+ [cytosol] + Phosphate [cytosol] + Laminaribiose [cytosol]

38. D malate transport in via proton symport
   H+ [extracellular space] + D-Malate [extracellular space] => H+ [cytosol] + D-Malate [cytosol]

39. L malate reversible transport via proton symport
   H+ [extracellular space] + L-Malate [extracellular space] <=> H+ [cytosol] + L-Malate [cytosol]
   Genes: WP_082013373.1

40. MALTHPabc
   ATP [cytosol] + H2O [cytosol] + Maltoheptaose [extracellular space] => ADP [cytosol] + H+ [cytosol] + Maltoheptaose [cytosol] + Phosphate [cytosol]

41. MAN1P transport inout via proton symport
   H+ [extracellular space] + D-Mannose 1-phosphate [extracellular space] <=> H+ [cytosol] + D-Mannose 1-phosphate [cytosol]

42. MAN6P transport inout via proton symport
   H+ [extracellular space] + D-Mannose 6-phosphate [extracellular space] <=> H+ [cytosol] + D-Mannose 6-phosphate [cytosol]

43. Magnesium transport in/out via permease (no H+)
   Magnesium [extracellular space] => Magnesium [cytosol]
   Genes: WP_039331984.1 or WP_039332727.1

44. Manganese transport in via proton symport
   H+ [extracellular space] + Mn2+ [extracellular space] => H+ [cytosol] + Mn2+ [cytosol]
   Genes: WP_039333655.1

45. Sodium proton antiporter (H:NA is 2)
   Sodium [cytosol] + 2 H+ [extracellular space] => 2 H+ [cytosol] + Sodium [extracellular space]
   Genes: WP_052242220.1

46. Nickel transport via ABC system, EC 3.6.3.24
   ATP [cytosol] + H2O [cytosol] + Nickel [extracellular space] => ADP [cytosol] + H+ [cytosol] + Nickel [cytosol] + Phosphate [cytosol]

47. O-antigen unit (O5) translocase
   H+ [periplasm] + Undecaprenyl diphosphate galactose-rhamnose-mannose-abequose-acetyl [cytosol] => H+ [cytosol] + Undecaprenyl diphosphate galactose-rhamnose-mannose-abequose-acetyl [periplasm]

48. O-antigen unit (O5) translocase
   Undecaprenyl diphosphate galactose-rhamnose-mannose-abequose-acetyl [periplasm] => Undecaprenyl diphosphate galactose-rhamnose-mannose-abequose-acetyl [extracellular space]

49. Octadecanoate transport via proton symport
   H+ [periplasm] + Octadecanoate (n-C18:0) [periplasm] => H+ [cytosol] + Octadecanoate (n-C18:0) [cytosol]
   Genes: WP_082013474.1

50. Octadecenoate transport via proton symport
   H+ [periplasm] + Octadecenoate (n-C18:1) [periplasm] => H+ [cytosol] + Octadecenoate (n-C18:1) [cytosol]
   Genes: WP_082013474.1

51. Phosphate transport via ABC system, EC 3.6.3.27
   ATP [cytosol] + H2O [cytosol] + Phosphate [extracellular space] => ADP [cytosol] + H+ [cytosol] + 2 Phosphate [cytosol]
   Genes: WP_052241919.1 or (WP_039331324.1 and WP_039331325.1 and WP_052241919.1 and WP_082013246.1)

52. SKMt2
   H+ [extracellular space] + Shikimate [extracellular space] <=> H+ [cytosol] + Shikimate [cytosol]
   Genes: WP_039334306.1

53. Sulfate transport in via proton symport
   H+ [extracellular space] + Sulfate [extracellular space] => H+ [cytosol] + Sulfate [cytosol]
   Genes: WP_007684580.1 or WP_082013269.1

54. Sulfur diffusion
   Sulfur [extracellular space] <=> Sulfur [cytosol]
   Genes: none (spontaneous)

55. Tartrate/succinate antiporter
   Succinate [cytosol] + L-tartrate [extracellular space] <=> L-tartrate [cytosol] + Succinate [extracellular space]

56. Thymidine transport in via proton symport
   H+ [extracellular space] + Thymidine [extracellular space] => H+ [cytosol] + Thymidine [cytosol]
   Genes: WP_039332984.1

57. Thymine transport inout via proton symport
   H+ [extracellular space] + Thymine [extracellular space] <=> H+ [cytosol] + Thymine [cytosol]

58. Urate permease
   H+ [extracellular space] + Urate [extracellular space] <=> H+ [cytosol] + Urate [cytosol]
   Genes: WP_052242670.1

59. Xanthine transport in via proton symport
   H+ [extracellular space] + Xanthine [extracellular space] => H+ [cytosol] + Xanthine [cytosol]
   Genes: WP_052242670.1

60. Xylotriose ABC transport
   ATP [cytosol] + H2O [cytosol] + Xylotriose [extracellular space] => ADP [cytosol] + H+ [cytosol] + Phosphate [cytosol] + Xylotriose [cytosol]

61. Oligo-xylan ABC transport
   ATP [cytosol] + H2O [cytosol] + Xylan (4 backbone units, 1 glcur side chain) [extracellular space] => ADP [cytosol] + H+ [cytosol] + Phosphate [cytosol] + Xylan (4 backbone units, 1 glcur side chain) [cytosol]

62. Xylobiose ABC transport
   ATP [cytosol] + H2O [cytosol] + Xylobiose [extracellular space] => ADP [cytosol] + H+ [cytosol] + Phosphate [cytosol] + Xylobiose [cytosol]

63. Citrate transport in via Zn complex
   Citrate [extracellular space] + H+ [extracellular space] + Zinc [extracellular space] => Citrate [cytosol] + H+ [cytosol] + Zinc [cytosol]

64. Zinc transport out via antiport
   Zinc [cytosol] + H+ [extracellular space] + Potassium [extracellular space] => H+ [cytosol] + Potassium [cytosol] + Zinc [extracellular space]
   Genes: WP_039336112.1

65. Copper transport via ABC system, EC 3.6.3.4
   ATP [cytosol] + H2O [cytosol] + Cu2+ [extracellular space] => ADP [cytosol] + Cu2+ [cytosol] + H+ [cytosol] + Phosphate [cytosol]
   Genes: WP_039335143.1

66. Copper export via ATPase, EC 3.6.3.4
   ATP [cytosol] + Cu2+ [cytosol] + H2O [cytosol] => ADP [cytosol] + H+ [cytosol] + Phosphate [cytosol] + Cu2+ [extracellular space]
   Genes: WP_039330768.1 or WP_039335143.1 or WP_052242504.1

Subsystem: Transport